# Hippo signaling pathway - multiple species - Plutella xylostella (diamondback moth)
KEGG pathway pxy04392
Organism: Plutella xylostella (diamondback moth) (Eukaryotes > Animals > Insects > Lepidoptera)
Projected from a reference pathway through KEGG orthologs, so not all of it need apply to this organism.
Class: Environmental Information Processing > Signal transduction

[Interactions and regulation (reference wiring, genes placed by orthology)]
* ds indirectly activates the complex of kibra + Mer.
* ft indirectly activates the complex of kibra + Mer.
* dco indirectly activates the complex of kibra + Mer.
* kibra indirectly activates the complex of sav + hpo.
* hpo activates mats by phosphorylation.
* jub inhibits sav.
* yki binds scalloped.
* ds indirectly activates the complex of kibra + Mer + ex.
* ft indirectly activates the complex of kibra + Mer + ex.
* dco indirectly activates the complex of kibra + Mer + ex.
* kibra indirectly activates the complex of sav + hpo.

[Genes]
* ds (105387834): protein dachsous [K16507]
* ft (105389983): cadherin-related tumor suppressor [K16669]
* dco (105395805): casein kinase I [K08960; EC 2.7.11.1]
* Mer (105384414): merlin [K16684]
* kibra (105397927): protein kibra [K16685]
* hpo (105390538): serine/threonine-protein kinase 3 isoform X1 [K04412]
* sav (105382353): scaffold protein salvador [K16686]
* mats (105387850): MOB kinase activator-like 1 [K06685]
* jub (105387797): LIM domain-containing protein jub [K16682]
* yki (119690361): transcriptional coactivator YAP1 isoform X1 [K16687]
* scalloped (105390007): transcriptional enhancer factor TEF-1 isoform X1 [K09448]
* ex (105385810): protein expanded [K16683]
